D-Alanine metabolism in unclassified Olsenella (metagenomic species pangenome msp_1607c)
Subsystem of Gut microbiome atlas model msp_1607c, a genome-scale metabolic model of unclassified Olsenella (metagenomic species pangenome msp_1607c). It holds 3 reactions.
The model file names no subsystems; reactions are grouped by the subsystem or pathway that their identifiers have in BiGG, VMH, KEGG or MetaCyc, so a group may be only a fragment of its pathway.

1. L-Alanine racemase (rxn00283), EC 5.1.1.1
   L-Alanine ⇌ D-Alanine  (cytosol)

2. D-AlanineD-Alanine ligase (ADP-forming) (rxn00851), EC 6.3.2.4
   ATP + 2 D-Alanine → ADP + Phosphate + H+ + Ala-Ala  (cytosol)

3. D-Alanine:poly(ribitol phosphate) ligase (AMP-forming) (rxn06227), EC 6.1.1.13
   ATP + D-Alanine + (Ribitol phosphate)n ⇌ PPi + AMP + O-D-Alanyl-poly(ribitol phosphate)  (cytosol)